Pathway: Thermogenesis - Alexandromys fortis (reed vole)
KEGG pathway mfot04714
Organism: Alexandromys fortis (reed vole) (Eukaryotes > Animals > Mammals > Rodents)
Projected from a reference pathway through KEGG orthologs, so not all of it need apply to this organism.
Class: Organismal Systems > Environmental adaptation

Interactions and regulation (reference wiring, genes placed by orthology):
  Key: -> activation, -| inhibition, => induced expression, =| repressed expression, --- binding, -+- dissociation, ..> indirect effect, -/- lost interaction, ... state change.
  Triiodothyronine -| Prkaa2 group (Prkaa2, Prkaa1, Prkab2, Prkab1, Prkag2, Prkag3, Prkag1) (indirect effect)
  Prkaa2 group -| L-Noradrenaline (indirect effect)
  L-Noradrenaline -> Adrb3
  Adrb3 -> 126508019 [GNAS]/126508023 [GNAS]
  126508019 [GNAS]/126508023 [GNAS] -> Adcy1 group (Adcy1, Adcy2, Adcy3, Adcy4, Adcy5, Adcy6, Adcy7, Adcy8, Adcy9, Adcy10)
  Adcy1 group -> 3',5'-Cyclic AMP
  3',5'-Cyclic AMP -> Prkaca/Prkacb/126512697 [PKA]
  Prkaca/Prkacb/126512697 [PKA] -> Plin1; Lipe; Creb1 group (Creb1, Creb3l4, Creb3l3, Creb3l1, Creb3l2, Creb3, Creb5); Kdm3a/Kdm3b; Map3k5 (phosphorylation)
  Map3k5 -> Map2k3 (phosphorylation)
  Map2k3 -> Mapk12 group (Mapk12, Mapk11, Mapk13, Mapk14) (phosphorylation)
  Mapk12 group -> Ppargc1a; Atf2 (phosphorylation)
  Ppargc1a => Ucp1
  Atf2 => Ppargc1a; Fgf21; Znf516; Ucp1
  Znf516 --- Kdm1a
  Kdm3a/Kdm3b --- Smarca2 group (Smarca2, Smarcb1, Smarcc2, Smarcd1, Smarce1, Actg1, Actb, Actl6a, Actl6b, Arid1b, Arid1a, Dpf3, 126505916 [ACTB_G1]); Pparg
  Kdm3a/Kdm3b => Ucp1
  Smarca2 group --- Pparg
  Creb1 group => Znf516; Ucp1
  Plin1 ..> Lipe
  Anandamide -> Cnr1
  Cnr1 -| Adcy1 group
  2-Arachidonoylglycerol -> Cnr1
  Prdm16 --- Znf516; Kdm1a
  Nicotine -| Prkaa2 group (indirect effect)
  Estradiol-17beta -| Prkaa2 group (indirect effect)
  Gcg -| Prkaa2 group (indirect effect)
  Bmp8a/126513183 [BMP8] -| Prkaa2 group (indirect effect)
  Fatty acid -> Ucp1
  Fgf21 -> Fgfr1
  Fgfr1 -> Frs2
  Frs2 -> Grb2
  Grb2 -> Sos2/Sos1
  Sos2/Sos1 -> Hras/Kras/Nras
  Hras/Kras/Nras -> Rps6ka6 group (Rps6ka6, Rps6ka2, Rps6ka1, Rps6ka3) (indirect effect)
  Rps6ka6 group -| Tsc1/Tsc2 (phosphorylation)
  Tsc1/Tsc2 -| Rheb
  Rheb -> Rptor; Mtor; Mlst8
  Mtor --- Mlst8
  Mtor -> Rps6kb1/Rps6kb2 (phosphorylation)
  Rps6kb1/Rps6kb2 -> Rps6/126512304 [RP-S6e] (phosphorylation)
  Rps6/126512304 [RP-S6e] => Ucp1; Fgf21
  Rptor --- Mtor
  Klb --- Fgfr1
  Npr1 -> 3',5'-Cyclic GMP
  3',5'-Cyclic GMP -> Prkg1/Prkg2
  Prkg1/Prkg2 -> Plin1; Lipe; Mapk12 group (phosphorylation)
  Akt1s1 -| Rptor; Mtor

Genes:
  Sdha (126503725): succinate dehydrogenase [ubiquinone] flavoprotein subunit, mitochondrial [K00234; EC 1.3.5.1]
  126502707: succinate dehydrogenase [ubiquinone] iron-sulfur subunit, mitochondrial-like [K00235; EC 1.3.5.1]
  Sdhb (126508843): succinate dehydrogenase [ubiquinone] iron-sulfur subunit, mitochondrial [K00235; EC 1.3.5.1]
  Sdhc (126502136): succinate dehydrogenase cytochrome b560 subunit, mitochondrial isoform X1 [K00236]
  Sdhd (126509992): succinate dehydrogenase [ubiquinone] cytochrome b small subunit, mitochondrial isoform X1 [K00237]
  Uqcrfs1 (126501702): cytochrome b-c1 complex subunit Rieske, mitochondrial [K00411; EC 7.1.1.8]
  Cyc1 (126503410): cytochrome c1, heme protein, mitochondrial [K00413]
  Uqcrc1 (126499948): cytochrome b-c1 complex subunit 1, mitochondrial [K00414]
  Uqcrc2 (126502311): cytochrome b-c1 complex subunit 2, mitochondrial [K00415]
  Uqcrh (126494154): cytochrome b-c1 complex subunit 6, mitochondrial [K00416]
  126492264: cytochrome b-c1 complex subunit 7-like [K00417]
  126511799: cytochrome b-c1 complex subunit 7-like [K00417]
  Uqcrb (126513918): cytochrome b-c1 complex subunit 7 [K00417]
  Uqcrq (126510968): cytochrome b-c1 complex subunit 8 [K00418]
  Uqcr10 (126501003): cytochrome b-c1 complex subunit 9 [K00419]
  Uqcr11 (126489287): cytochrome b-c1 complex subunit 10 [K00420]
  126491355: cytochrome b-c1 complex subunit 10-like [K00420]
  Mgll (126515641): monoglyceride lipase isoform X1 [K01054; EC 3.1.1.23]
  Acsl4 (126489638): long-chain-fatty-acid--CoA ligase 4 isoform X1 [K01897; EC 6.2.1.3]
  Acsl1 (126504744): long-chain-fatty-acid--CoA ligase 1 [K01897; EC 6.2.1.3]
  Acsl5 (126505026): long-chain-fatty-acid--CoA ligase 5 [K01897; EC 6.2.1.3]
  Acsl6 (126510933): long-chain-fatty-acid--CoA ligase 6 [K01897; EC 6.2.1.3]
  Acsl3 (126512958): fatty acid CoA ligase Acsl3 [K01897; EC 6.2.1.3]
  Atp5pb (126493838): ATP synthase F(0) complex subunit B1, mitochondrial [K02127]
  Atp5mc3 (126487955): ATP synthase F(0) complex subunit C3, mitochondrial [K02128]
  126489147: ATP synthase F(0) complex subunit C1, mitochondrial-like [K02128]
  126489195: ATP synthase F(0) complex subunit C1, mitochondrial-like [K02128]
  Atp5mc2 (126491213): ATP synthase F(0) complex subunit C2, mitochondrial isoform X1 [K02128]
  126491305: ATP synthase F(0) complex subunit C2, mitochondrial-like [K02128]
  126497246: ATP synthase F(0) complex subunit C1, mitochondrial-like [K02128]
  126501626: ATP synthase F(0) complex subunit C1, mitochondrial-like [K02128]
  126503436: ATP synthase F(0) complex subunit C2, mitochondrial [K02128]
  126506839: ATP synthase F(0) complex subunit C2, mitochondrial-like [K02128]
  Atp5mc1 (126510508): ATP synthase F(0) complex subunit C1, mitochondrial [K02128]
  126513175: ATP synthase F(0) complex subunit C2, mitochondrial-like [K02128]
  Atp5pf (126499379): ATP synthase-coupling factor 6, mitochondrial [K02131]
  Atp5f1a (126507340): ATP synthase subunit alpha, mitochondrial [K02132]
  Atp5f1b (126492030): ATP synthase subunit beta, mitochondrial [K02133; EC 7.1.2.2]
  Atp5f1d (126489362): ATP synthase subunit delta, mitochondrial [K02134]
  126499919: ATP synthase subunit epsilon, mitochondrial-like [K02135]
  Atp5f1e (126508081): ATP synthase subunit epsilon, mitochondrial [K02135]
  126506708: ATP synthase subunit gamma, mitochondrial isoform X1 [K02136]
  Atp5po (126515273): ATP synthase subunit O, mitochondrial [K02137]
  Atp5pd (126500429): ATP synthase subunit d, mitochondrial [K02138]
  Cox10 (126488251): protoheme IX farnesyltransferase, mitochondrial [K02257; EC 2.5.1.141]
  Cox11 (126510207): cytochrome c oxidase assembly protein subunit 11 [K02258]
  Cox15 (126502991): cytochrome c oxidase assembly protein COX15 homolog [K02259; EC 1.17.99.9]
  Cox17 (126505846): cytochrome c oxidase assembly protein subunit 17 [K02260]
  Cox4i2 (126507121): cytochrome c oxidase subunit 4 isoform 2, mitochondrial [K02263]
  Cox4i1 (126515512): cytochrome c oxidase subunit 4 isoform 1, mitochondrial [K02263]
  Cox5a (126507546): cytochrome c oxidase subunit 5A, mitochondrial [K02264]
  126486612: cytochrome c oxidase subunit 5B, mitochondrial-like [K02265]
  126491352: cytochrome c oxidase subunit 5B, mitochondrial-like [K02265]
  126496236: cytochrome c oxidase subunit 5B, mitochondrial-like [K02265]
  Cox5b (126496955): cytochrome c oxidase subunit 5B, mitochondrial isoform X1 [K02265]
  Cox6a1 (126494303): cytochrome c oxidase subunit 6A1, mitochondrial [K02266]
  126496085: cytochrome c oxidase subunit 6A1, mitochondrial [K02266]
  Cox6a2 (126515979): cytochrome c oxidase subunit 6A2, mitochondrial [K02266]
  Cox6b1 (126486677): cytochrome c oxidase subunit 6B1 [K02267]
  126487443: cytochrome c oxidase subunit 6B1-like [K02267]
  Cox6b2 (126493644): cytochrome c oxidase subunit 6B2 [K02267]
  126496305: cytochrome c oxidase subunit 6B1 [K02267]
  126505161: cytochrome c oxidase subunit 6B1-like [K02267]
  Cox6c (126514379): cytochrome c oxidase subunit 6C-2 [K02268]
  Cox7a1 (126486765): cytochrome c oxidase subunit 7A1, mitochondrial [K02270]
  Cox7a2 (126491240): cytochrome c oxidase subunit 7A2, mitochondrial [K02270]
  Cox7a2l (126504082): cytochrome c oxidase subunit 7A-related protein, mitochondrial isoform X1 [K02270]
  Cox7b (126493461): cytochrome c oxidase subunit 7B, mitochondrial [K02271]
  Cox7b2 (126506197): cytochrome c oxidase subunit 7B2, mitochondrial [K02271]
  Cox7c (126487178): cytochrome c oxidase subunit 7C, mitochondrial [K02272]
  126491142: cytochrome c oxidase subunit 7C, mitochondrial-like [K02272]
  126504594: cytochrome c oxidase subunit 7C, mitochondrial [K02272]
  Cox8a (126498347): cytochrome c oxidase subunit 8A, mitochondrial [K02273]
  126498551: cytochrome c oxidase subunit 8B, mitochondrial-like [K02273]
  Cox8c (126507173): cytochrome c oxidase subunit 8C, mitochondrial [K02273]
  126514755: cytochrome c oxidase subunit 8A, mitochondrial [K02273]
  Hras (126498807): GTPase HRas [K02833]
  Rps6 (126510700): small subunit ribosomal protein S6e [K02991]
  126512304: small subunit ribosomal protein S6e [K02991]
  Sos2 (126508440): son of sevenless [K03099]
  Sos1 (126514526): son of sevenless [K03099]
  Ndufs1 (126508872): NADH-ubiquinone oxidoreductase 75 kDa subunit, mitochondrial [K03934; EC 7.1.1.2]
  Ndufs2 (126502202): NADH dehydrogenase [ubiquinone] iron-sulfur protein 2, mitochondrial [K03935; EC 7.1.1.2]
  Ndufs3 (126489754): NADH dehydrogenase [ubiquinone] iron-sulfur protein 3, mitochondrial [K03936; EC 7.1.1.2]
  Ndufs4 (126507973): NADH dehydrogenase [ubiquinone] iron-sulfur protein 4, mitochondrial [K03937]
  126501147: LOW QUALITY PROTEIN: NADH dehydrogenase [ubiquinone] iron-sulfur protein 5-like [K03938]
  Ndufs5 (126513137): NADH dehydrogenase [ubiquinone] iron-sulfur protein 5 [K03938]
  Ndufs6 (126503799): NADH dehydrogenase [ubiquinone] iron-sulfur protein 6, mitochondrial [K03939]
  Ndufs7 (126489275): NADH dehydrogenase [ubiquinone] iron-sulfur protein 7, mitochondrial [K03940; EC 7.1.1.2]
  Ndufs8 (126498626): NADH dehydrogenase [ubiquinone] iron-sulfur protein 8, mitochondrial [K03941; EC 7.1.1.2]
  126513396: NADH dehydrogenase [ubiquinone] iron-sulfur protein 8, mitochondrial-like [K03941; EC 7.1.1.2]
  Ndufv1 (126498279): NADH dehydrogenase [ubiquinone] flavoprotein 1, mitochondrial isoform X1 [K03942; EC 7.1.1.2]
  126507262: LOW QUALITY PROTEIN: NADH dehydrogenase [ubiquinone] flavoprotein 2, mitochondrial-like [K03943; EC 7.1.1.2]
  Ndufv2 (126508279): NADH dehydrogenase [ubiquinone] flavoprotein 2, mitochondrial [K03943; EC 7.1.1.2]
  Ndufv3 (126499007): NADH dehydrogenase [ubiquinone] flavoprotein 3, mitochondrial isoform X1 [K03944]
  Ndufa1 (126488457): NADH dehydrogenase [ubiquinone] 1 alpha subcomplex subunit 1 [K03945]
  Ndufa2 (126493381): NADH dehydrogenase [ubiquinone] 1 alpha subcomplex subunit 2 [K03946]
  126489705: NADH dehydrogenase [ubiquinone] 1 alpha subcomplex subunit 3-like [K03947]
  Ndufa3 (126493070): NADH dehydrogenase [ubiquinone] 1 alpha subcomplex subunit 3 [K03947]
  126493187: NADH dehydrogenase [ubiquinone] 1 alpha subcomplex subunit 3-like [K03947]
  126510209: NADH dehydrogenase [ubiquinone] 1 alpha subcomplex subunit 3-like [K03947]
  126516031: NADH dehydrogenase [ubiquinone] 1 alpha subcomplex subunit 3-like [K03947]
  126490692: cytochrome c oxidase subunit NDUFA4-like [K03948]
  126491846: cytochrome c oxidase subunit NDUFA4-like [K03948]
  126496415: cytochrome c oxidase subunit NDUFA4-like [K03948]
  126497317: cytochrome c oxidase subunit NDUFA4-like [K03948]
  Coxfa4 (126503900): cytochrome c oxidase subunit NDUFA4 [K03948]
  126504632: NADH dehydrogenase [ubiquinone] 1 alpha subcomplex subunit 4-like 2 [K03948]
  Coxfa4l2 (126514784): NADH dehydrogenase [ubiquinone] 1 alpha subcomplex subunit 4-like 2 [K03948]
  126490155: LOW QUALITY PROTEIN: NADH dehydrogenase [ubiquinone] 1 alpha subcomplex subunit 5-like [K03949]
  126501288: NADH dehydrogenase [ubiquinone] 1 alpha subcomplex subunit 5-like [K03949]
  Ndufa5 (126503936): NADH dehydrogenase [ubiquinone] 1 alpha subcomplex subunit 5 [K03949]
  Ndufa6 (126515720): NADH dehydrogenase [ubiquinone] 1 alpha subcomplex subunit 6 [K03950]
  Ndufa7 (126494056): NADH dehydrogenase [ubiquinone] 1 alpha subcomplex subunit 7 [K03951]
  Ndufa8 (126491254): NADH dehydrogenase [ubiquinone] 1 alpha subcomplex subunit 8 [K03952]
  Ndufa9 (126488476): NADH dehydrogenase [ubiquinone] 1 alpha subcomplex subunit 9, mitochondrial [K03953]
  Ndufa10 (126514264): NADH dehydrogenase [ubiquinone] 1 alpha subcomplex subunit 10, mitochondrial isoform X1 [K03954]
  126498075: acyl carrier protein, mitochondrial-like [K03955]
  Ndufab1 (126502390): acyl carrier protein, mitochondrial [K03955]
  Ndufa11 (126490343): NADH dehydrogenase [ubiquinone] 1 alpha subcomplex subunit 11 [K03956]
  Ndufb1 (126507225): NADH dehydrogenase [ubiquinone] 1 beta subcomplex subunit 1 [K03957]
  126487768: NADH dehydrogenase [ubiquinone] 1 beta subcomplex subunit 2, mitochondrial-like [K03958]
  Ndufb2 (126505152): NADH dehydrogenase [ubiquinone] 1 beta subcomplex subunit 2, mitochondrial [K03958]
  Ndufb3 (126511864): NADH dehydrogenase [ubiquinone] 1 beta subcomplex subunit 3 [K03959]
  126492690: NADH dehydrogenase [ubiquinone] 1 beta subcomplex subunit 4-like [K03960]
  126494085: NADH dehydrogenase [ubiquinone] 1 beta subcomplex subunit 4-like [K03960]
  Ndufb4 (126505812): NADH dehydrogenase [ubiquinone] 1 beta subcomplex subunit 4 [K03960]
  Ndufb5 (126499252): NADH dehydrogenase [ubiquinone] 1 beta subcomplex subunit 5, mitochondrial [K03961]
  Ndufb6 (126503634): NADH dehydrogenase [ubiquinone] 1 beta subcomplex subunit 6 isoform X1 [K03962]
  Ndufb7 (126487757): NADH dehydrogenase [ubiquinone] 1 beta subcomplex subunit 7 [K03963]
  Ndufb8 (126503834): NADH dehydrogenase [ubiquinone] 1 beta subcomplex subunit 8, mitochondrial [K03964]
  Ndufb9 (126503423): NADH dehydrogenase [ubiquinone] 1 beta subcomplex subunit 9 [K03965]
  Ndufb10 (126497451): NADH dehydrogenase [ubiquinone] 1 beta subcomplex subunit 10 [K03966]
  Ndufc1 (126499235): NADH dehydrogenase [ubiquinone] 1 subunit C1, mitochondrial [K03967]
  Ndufc2 (126508996): NADH dehydrogenase [ubiquinone] 1 subunit C2 [K03968]
  Adrb3 (126504467): adrenergic receptor beta-3 [K04143]
  Cnr1 (126503621): cannabinoid receptor 1 [K04277]
  Prkaca (126487741): cAMP-dependent protein kinase catalytic subunit alpha [K04345; EC 2.7.11.11]
  Prkacb (126512376): cAMP-dependent protein kinase catalytic subunit beta isoform X1 [K04345; EC 2.7.11.11]
  126512697: cAMP-dependent protein kinase catalytic subunit alpha-like [K04345; EC 2.7.11.11]
  Fgfr1 (126504434): LOW QUALITY PROTEIN: fibroblast growth factor receptor 1 [K04362; EC 2.7.10.1]
  Grb2 (126500407): growth factor receptor-bound protein 2 [K04364]
  Rps6ka6 (126491736): ribosomal protein S6 kinase alpha-6 isoform X1 [K04373; EC 2.7.11.1]
  Rps6ka2 (126497703): ribosomal protein S6 kinase alpha-2 [K04373; EC 2.7.11.1]
  Rps6ka1 (126508178): ribosomal protein S6 kinase alpha-1 isoform X1 [K04373; EC 2.7.11.1]
  Rps6ka3 (126515023): ribosomal protein S6 kinase alpha-3 isoform X1 [K04373; EC 2.7.11.1]
  Map3k5 (126511959): mitogen-activated protein kinase kinase kinase 5 [K04426; EC 2.7.11.25]
  Map2k3 (126514653): dual specificity mitogen-activated protein kinase kinase 3 isoform X1 [K04432; EC 2.7.12.2]
  Mapk12 (126492719): mitogen-activated protein kinase 12 isoform X1 [K04441; EC 2.7.11.24]
  Mapk11 (126492755): mitogen-activated protein kinase 11 isoform X1 [K04441; EC 2.7.11.24]
  Mapk13 (126501977): mitogen-activated protein kinase 13 isoform X1 [K04441; EC 2.7.11.24]
  Mapk14 (126502008): mitogen-activated protein kinase 14 isoform X1 [K04441; EC 2.7.11.24]
  Atf2 (126487367): cyclic AMP-dependent transcription factor ATF-2 isoform X1 [K04450]
  126508019: guanine nucleotide-binding protein G(s) subunit alpha [K04632]
  126508023: guanine nucleotide-binding protein G(s) subunit alpha [K04632]
  Rps6kb1 (126486986): ribosomal protein S6 kinase beta-1 isoform X1 [K04688; EC 2.7.11.1]
  Rps6kb2 (126498514): ribosomal protein S6 kinase beta-2 isoform X1 [K04688; EC 2.7.11.1]
  Gcg (126488800): pro-glucagon [K05259]
  Actg1 (126500538): actin, cytoplasmic 2 [K05692]
  126505916: LOW QUALITY PROTEIN: actin-like [K05692]
  Actb (126514350): actin, cytoplasmic 1 [K05692]
  Creb1 (126508777): cyclic AMP-responsive element-binding protein 1 isoform X1 [K05870]
  Lipe (126491469): hormone-sensitive lipase isoform X1 [K07188; EC 3.1.1.79]
  Prkaa2 (126498016): 5'-AMP-activated protein kinase catalytic subunit alpha-2 isoform X1 [K07198; EC 2.7.11.31]
  Prkaa1 (126499666): 5'-AMP-activated protein kinase catalytic subunit alpha-1 isoform X1 [K07198; EC 2.7.11.31]
  Prkab2 (126490093): 5'-AMP-activated protein kinase subunit beta-2 isoform X1 [K07199]
  Prkab1 (126511686): 5'-AMP-activated protein kinase subunit beta-1 [K07199]
  Prkag2 (126489412): 5'-AMP-activated protein kinase subunit gamma-2 isoform X1 [K07200]
  Prkag3 (126492941): 5'-AMP-activated protein kinase subunit gamma-3 [K07200]
  Prkag1 (126493763): 5'-AMP-activated protein kinase subunit gamma-1 [K07200]
  Ppargc1a (126506240): peroxisome proliferator-activated receptor gamma coactivator 1-alpha [K07202]
  Mtor (126508140): serine/threonine-protein kinase mTOR [K07203; EC 2.7.11.1]
  Rptor (126500392): regulatory-associated protein of mTOR isoform X1 [K07204]
  Tsc1 (126509247): tuberous sclerosis 1 [K07206]
  Tsc2 (126498654): tuberous sclerosis 2 [K07207]
  Rheb (126489429): Ras homolog enriched in brain [K07208]
  Prkg1 (126511287): cGMP-dependent protein kinase 1 isoform X1 [K07376; EC 2.7.11.12]
  Kras (126515221): GTPase KRas isoform X1 [K07827]
  Nras (126510868): GTPase NRas [K07828]
  Adcy1 (126500995): adenylate cyclase type 1 [K08041; EC 4.6.1.1]
  Adcy2 (126503179): adenylate cyclase type 2 [K08042; EC 4.6.1.1]
  Adcy3 (126490736): adenylate cyclase type 3 isoform X1 [K08043; EC 4.6.1.1]
  Adcy4 (126490851): adenylate cyclase type 4 isoform X1 [K08044; EC 4.6.1.1]
  Adcy5 (126512151): adenylate cyclase type 5 [K08045; EC 4.6.1.1]
  Adcy6 (126493775): adenylate cyclase type 6 [K08046; EC 4.6.1.1]
  Adcy7 (126487138): adenylate cyclase type 7 isoform X1 [K08047; EC 4.6.1.1]
  Adcy8 (126503596): adenylate cyclase type 8 [K08048; EC 4.6.1.1]
  Adcy9 (126492532): adenylate cyclase type 9 isoform X1 [K08049; EC 4.6.1.1]
  Mlst8 (126496650): target of rapamycin complex subunit LST8 [K08266]
  Pparg (126505512): peroxisome proliferator-activated receptor gamma isoform X1 [K08530]
  Cpt1a (126498390): carnitine O-palmitoyltransferase 1, liver isoform [K08765; EC 2.3.1.21]
  Cpt2 (126497994): carnitine O-palmitoyltransferase 2, mitochondrial [K08766; EC 2.3.1.21]
  Plin1 (126508603): perilipin-1 [K08768]
  Ucp1 (126513279): solute carrier family 25 (mitochondrial uncoupling protein), member 7 [K08769]
  Ndufaf3 (126499825): NADH dehydrogenase [ubiquinone] 1 alpha subcomplex assembly factor 3 [K09008]
  Creb5 (126509567): cyclic AMP-responsive element-binding protein 5 isoform X1 [K09047]
  Creb3l4 (126486506): cyclic AMP-responsive element-binding protein 3-like protein 4 isoform X1 [K09048]
  Creb3l3 (126489302): cyclic AMP-responsive element-binding protein 3-like protein 3 [K09048]
  Creb3l1 (126489793): cyclic AMP-responsive element-binding protein 3-like protein 1 isoform X1 [K09048]
  Creb3l2 (126505257): cyclic AMP-responsive element-binding protein 3-like protein 2 isoform X1 [K09048]
  Creb3 (126509830): cyclic AMP-responsive element-binding protein 3 [K09048]
  Adcy10 (126511293): adenylate cyclase type 10 [K11265; EC 4.6.1.1]
  Actl6a (126499249): actin-like protein 6A [K11340]
  126487507: NADH dehydrogenase [ubiquinone] 1 beta subcomplex subunit 11, mitochondrial-like [K11351]
  126512001: NADH dehydrogenase [ubiquinone] 1 beta subcomplex subunit 11, mitochondrial-like [K11351]
  Ndufb11 (126512894): NADH dehydrogenase [ubiquinone] 1 beta subcomplex subunit 11, mitochondrial [K11351]
  Ndufa12 (126503819): NADH dehydrogenase [ubiquinone] 1 alpha subcomplex subunit 12 [K11352]
  Ndufa13 (126494376): NADH dehydrogenase [ubiquinone] 1 alpha subcomplex subunit 13 [K11353]
  Sirt6 (126489347): NAD-dependent protein deacylase sirtuin-6 isoform X1 [K11416; EC 2.3.1.286]
  Kdm1a (126506926): lysine-specific histone demethylase 1A isoform X1 [K11450; EC 1.14.99.66]
  Smarca2 (126512638): probable global transcription activator SNF2L2 isoform X1 [K11647; EC 5.6.2.-]
  Smarcb1 (126500603): SWI/SNF-related matrix-associated actin-dependent regulator of chromatin subfamily B member 1 isoform X1 [K11648]
  Smarcc2 (126491986): SWI/SNF complex subunit SMARCC2 isoform X1 [K11649]
  Smarcd1 (126488756): SWI/SNF-related matrix-associated actin-dependent regulator of chromatin subfamily D member 1 [K11650]
  Smarce1 (126510252): SWI/SNF-related matrix-associated actin-dependent regulator of chromatin subfamily E member 1 [K11651]
  Actl6b (126494000): actin-like protein 6B [K11652]
  Arid1b (126497603): AT-rich interactive domain-containing protein 1B isoform X1 [K11653]
  Arid1a (126506370): AT-rich interactive domain-containing protein 1A isoform X1 [K11653]
  Npr1 (126516165): atrial natriuretic peptide receptor 1 isoform X1 [K12323; EC 4.6.1.2]
  Nppa (126508247): natriuretic peptides A [K12334]
  Nppb (126508243): natriuretic peptides B [K12335]
  Frs2 (126494722): fibroblast growth factor receptor substrate 2 [K12461]
  Slc25a20 (126499978): solute carrier family 25 (mitochondrial carnitine/acylcarnitine transporter), member 20 [K15109]
  Kdm3a (126491040): lysine-specific demethylase 3A [K15601; EC 1.14.11.65]
  Kdm3b (126497044): lysine-specific demethylase 3B [K15601; EC 1.14.11.65]
  Akt1s1 (126488194): proline-rich AKT1 substrate 1 isoform X1 [K16184]
  Bmp8a (126513049): bone morphogenetic protein 8A [K16622]
  126513183: bone morphogenetic protein 8A-like [K16622]
  Pnpla2 (126498761): patatin-like phospholipase domain-containing protein 2 [K16816; EC 3.1.1.3]
  Cox18 (126506507): mitochondrial inner membrane protein COX18 [K17797]
  Ndufaf1 (126496656): NADH dehydrogenase [ubiquinone] 1 alpha subcomplex assembly factor 1 [K18159]
  Ndufaf2 (126512612): NADH dehydrogenase [ubiquinone] 1 alpha subcomplex assembly factor 2 [K18160]
  126503351: NADH dehydrogenase [ubiquinone] 1 alpha subcomplex assembly factor 4-like [K18161]
  126503507: NADH dehydrogenase [ubiquinone] 1 alpha subcomplex assembly factor 4-like [K18161]
  Ndufaf5 (126496740): NADH dehydrogenase [ubiquinone] 1 alpha subcomplex assembly factor 5 [K18162; EC 2.1.1.-]
  Ndufaf6 (126516036): NADH dehydrogenase [ubiquinone] 1 alpha subcomplex assembly factor 6 [K18163]
  Ndufaf7 (126514577): NADH dehydrogenase [ubiquinone] 1 alpha subcomplex assembly factor 7 [K18164]
  Coa3 (126510145): cytochrome c oxidase assembly factor 3, animal type [K18175]
  Coa4 (126508962): cytochrome c oxidase assembly factor 4 [K18177]
  Coa5 (126496901): cytochrome c oxidase assembly factor 5 [K18178]
  Coa6 (126504572): cytochrome c oxidase assembly factor 6 [K18179]
  Coa7 (126498003): cytochrome c oxidase assembly factor 7 [K18180]
  Cox16 (126511373): cytochrome c oxidase assembly protein subunit 16 [K18182]
  Cox19 (126514365): cytochrome c oxidase assembly protein subunit 19 [K18183]
  Cox20 (126502142): cytochrome c oxidase assembly protein subunit 20 [K18184]
  Prkg2 (126506457): cGMP-dependent protein kinase 2 isoform X1 [K19477; EC 2.7.11.12]
  Cpt1b (126493333): carnitine O-palmitoyltransferase 1, muscle isoform [K19523; EC 2.3.1.21]
  Cpt1c (126488168): carnitine O-palmitoyltransferase 1, brain isoform isoform X1 [K19524; EC 2.3.1.21]
  Dpf3 (126515162): zinc finger protein DPF3 isoform X1 [K22198]
  Klb (126506410): beta-klotho [K22404]
  Prdm16 (126508256): histone-lysine N-methyltransferase PRDM16 isoform X1 [K22410; EC 2.1.1.367]
  Znf516 (126515388): zinc finger protein 516 [K22411]
  Fgf21 (126488123): fibroblast growth factor 21 [K22429]
  Ndufaf8 (126500458): NADH dehydrogenase [ubiquinone] 1 alpha subcomplex assembly factor 8 [K24726]
